chorismate biosynthesis from 3-dehydroquinate in Enterocloster clostridioformis
Subsystem of YL32 (AGStecher/OMM12-Resource), a genome-scale metabolic model of Enterocloster clostridioformis. It holds 6 reactions and 4 genes.

1. ATP:shikimate 3-phosphotransferase (rxn01739_c0), EC 2.7.1.71
   ATP + Shikimate -> H+ + ADP + 3-phosphoshikimate  (cytosol)
   KEGG R02412; MetaNetX MNXR104379

2. Phosphoenolpyruvate:3-phosphoshikimate 5-O-(1-carboxyvinyl)-transferase (rxn02476_c0), EC 2.5.1.19
   Phosphoenolpyruvate + 3-phosphoshikimate <-> Phosphate + 5-O--1-Carboxyvinyl-3-phosphoshikimate  (cytosol)
   Genes: QQQ99985_1
   KEGG R03460; MetaNetX MNXR103226

3. 5-O-(1-Carboxyvinyl)-3-phosphoshikimate phosphate-lyase (chorismate-forming) (rxn01255_c0), EC 4.2.3.5, 4.6.1.4
   5-O--1-Carboxyvinyl-3-phosphoshikimate -> Phosphate + Chorismate  (cytosol)
   Genes: QQR03535_1
   KEGG R01714; MetaNetX MNXR96709

4. Shikimate:NADP+ 3-oxidoreductase (rxn01740_c0), EC 1.1.1.25
   NADP + Shikimate <-> H+ + NADPH + 3-Dehydroshikimate  (cytosol)
   Genes: QQR01143_1
   KEGG R02413; MetaNetX MNXR104378

5. Shikimate:NADP+ 5-oxidoreductase (rxn01741_c0), EC 1.1.1.25
   NADP + Shikimate <-> H+ + NADPH + 5-Dehydroshikimate  (cytosol)
   Genes: QQR01143_1

6. 3-Dehydroquinate hydro-lyase (rxn02213_c0), EC 4.2.1.10
   5-Dehydroquinate -> H2O + 3-Dehydroshikimate  (cytosol)
   Genes: QQR01146_1
   KEGG R03084; MetaNetX MNXR97449

Genes: QQR03535_1, QQR01143_1, QQR01146_1, QQQ99985_1